Organism: Lactuca sativa
Source: MapMan bin assignment (PLAZA 5.0)

Assembly platform component TRA1 (1):
Lsat_1_v5_gn_2_75940

Component ADA1 (7):
Lsat_1_v5_gn_1_30661, Lsat_1_v5_gn_4_85261, Lsat_1_v5_gn_9_111580, Lsat_1_v5_gn_5_9081, Lsat_1_v5_gn_4_160980, Lsat_1_v5_gn_3_87921, Lsat_1_v5_gn_2_83861

Component SPT20/ADA5 (1):
Lsat_1_v5_gn_1_37801

Component HAF/TAF1 (4):
Lsat_1_v5_gn_6_64721, Lsat_1_v5_gn_1_126141, Lsat_1_v5_gn_6_102941, Lsat_1_v5_gn_5_134300

Component SPT3/TAF13 (1):
Lsat_1_v5_gn_3_69620

MapMan bin: RNA biosynthesis > RNA polymerase II-dependent transcription > transcription co-activation > SAGA complex > SPT recruitment module
Identifier: 15.3.4.3.3
Parent bin: RNA biosynthesis > RNA polymerase II-dependent transcription > transcription co-activation > SAGA complex
Child terms with annotated genes: RNA biosynthesis > RNA polymerase II-dependent transcription > transcription co-activation > SAGA complex > SPT recruitment module > assembly platform component TRA1 (1); RNA biosynthesis > RNA polymerase II-dependent transcription > transcription co-activation > SAGA complex > SPT recruitment module > component ADA1 (7); RNA biosynthesis > RNA polymerase II-dependent transcription > transcription co-activation > SAGA complex > SPT recruitment module > component SPT20/ADA5 (1); RNA biosynthesis > RNA polymerase II-dependent transcription > transcription co-activation > SAGA complex > SPT recruitment module > component HAF/TAF1 (4); RNA biosynthesis > RNA polymerase II-dependent transcription > transcription co-activation > SAGA complex > SPT recruitment module > component SPT3/TAF13 (1)
